Phospholipase D signaling pathway - Vulpes vulpes (red fox)
KEGG pathway vvp04072
Organism: Vulpes vulpes (red fox) (Eukaryotes > Animals > Mammals > Carnivora)
Genes are placed on KEGG's reference pathway by orthology. The organism may not use every step.
Class: Environmental Information Processing > Signal transduction

Phospholipase D (PLD) is an essential enzyme responsible for the production of the lipid second messenger phosphatidic acid (PA), which is involved in fundamental cellular processes, including membrane trafficking, actin cytoskeleton remodeling, cell proliferation and cell survival. PLD activity can be stimulated by a large number of cell surface receptors and is elaborately regulated by intracellular factors, including protein kinase C isoforms, small GTPases of the ARF, Rho and Ras families and the phosphoinositide, phosphatidylinositol 4,5-bisphosphate (PIP2). The PLD-produced PA activates signaling proteins and acts as a node within the membrane to which signaling proteins translocate. Several signaling proteins, including Raf-1 and mTOR, directly bind PA to mediate translocation or activation, respectively.

Interactions and regulation (reference wiring, genes placed by orthology)
- EGF activates EGFR group (EGFR, PDGFRA, PDGFRB, KIT, INSR).
- EGFR group activates GRB2, SHC1 group (SHC1, SHC2, SHC3, SHC4), GAB1/GAB2, PTPN11/112926139 [PTPN11] and PIK3CD group (PIK3CD, PIK3CA, PIK3CB, PIK3R3, PIK3R2, PIK3R1).
- SHC1 group activates SOS2/SOS1.
- SOS2/SOS1 activates HRAS group (HRAS, KRAS, NRAS, MRAS, RRAS, RRAS2).
- HRAS group activates RALGDS.
- RALGDS activates RALA/RALB.
- RALA/RALB activates PLD1/PLD2.
- PLD1/PLD2 activates Phosphatidate.
- Phosphatidate activates MTOR, SPHK1/SPHK2, RAF1 and PIP5K1B/PIP5K1A/PIP5K1C.
- RAF1 activates MAP2K2 by phosphorylation.
- MAP2K2 activates MAPK3/MAPK1 by phosphorylation.
- SPHK1/SPHK2 activates Sphingosine 1-phosphate.
- PIP5K1B/PIP5K1A/PIP5K1C activates 1-Phosphatidyl-D-myo-inositol 4,5-bisphosphate.
- 1-Phosphatidyl-D-myo-inositol 4,5-bisphosphate activates PLD1/PLD2.
- GRB2 activates SOS2/SOS1.
- PTPN11/112926139 [PTPN11] activates SOS2/SOS1.
- GAB1/GAB2 activates SOS2/SOS1.
- PIK3CD group activates Phosphatidylinositol-3,4,5-trisphosphate.
- Phosphatidylinositol-3,4,5-trisphosphate activates AKT2/AKT1/AKT3, ARF1/ARL17A/ARF6 and RHOA.
- AKT2/AKT1/AKT3 inhibits TSC1/TSC2 by phosphorylation.
- TSC1/TSC2 inhibits RHEB.
- RHEB activates MTOR.
- RHOA activates PLD1/PLD2.
- ARF1/ARL17A/ARF6 activates PLD1/PLD2.
- PDGFA group (PDGFA, PDGFB, PDGFD, 112912529 [PDGFC_D]) activates EGFR group.
- KITLG activates EGFR group.
- INS activates EGFR group.
- PLCG1/PLCG2/112911890 [PLCG2] activates D-myo-Inositol 1,4,5-trisphosphate and Diacylglycerol.
- Diacylglycerol activates PRKCA.
- PRKCA activates PLD1/PLD2.
- F2 activates AGTR1 group (AGTR1, F2R, GRM1, GRM2, GRM3, GRM4, GRM5, GRM6, GRM7, GRM8, AVPR1A, AVPR1B, AVPR2, LPAR1, LPAR2, LPAR3, LPAR4, LPAR5, LPAR6, PTGFR, 112922479 [CXCR1], 112922564 [CXCR2]).
- AGTR1 group indirectly activates PLCB3 group (PLCB3, PLCB4, PLCB1, PLCB2).
- AGTR1 group activates GNA12, GNA13 and GNAS/112932169 [GNAS].
- GNA12 activates PTK2B.
- PTK2B activates RHOA.
- PLCB3 group activates Diacylglycerol.
- GNAS/112932169 [GNAS] activates ADCY1 group (ADCY1, ADCY2, ADCY3, ADCY4, ADCY5, ADCY6, ADCY7, ADCY8, ADCY9).
- ADCY1 group activates 3',5'-Cyclic AMP.
- 3',5'-Cyclic AMP activates RAPGEF3/RAPGEF4.
- RAPGEF3/RAPGEF4 activates RRAS/RRAS2.
- RRAS/RRAS2 activates PLD1/PLD2.
- GNA13 activates PIK3CG/PIK3R6/PIK3R5.
- PIK3CG/PIK3R6/PIK3R5 activates Phosphatidylinositol-3,4,5-trisphosphate.
- Phosphatidylinositol-3,4,5-trisphosphate activates CYTH1 group (CYTH1, CYTH3, CYTH4, CYTH2).
- CYTH1 group activates ARF1/ARL17A.
- ARF1/ARL17A activates PLD1/PLD2.
- AGT activates AGTR1 group.
- 112912798 [IGH] activates FCER1A group (FCER1A, FCER1G, 112935035 [MS4A2], 112935038 [MS4A2]).
- FCER1A group activates FYN and SYK.
- FYN activates GAB2 by phosphorylation.
- GAB2 activates PIK3CD group.
- SYK activates GAB2 by phosphorylation.
- AVP activates AGTR1 group.
- Prostaglandin F2alpha activates AGTR1 group.
- 1-Acyl-sn-glycerol 3-phosphate activates AGTR1 group.
- L-Glutamate activates AGTR1 group.
- CXCL8 activates AGTR1 group.

Genes
- EGF (112934223): pro-epidermal growth factor isoform X1 [K04357]
- PDGFA (112929281): platelet-derived growth factor subunit A [K04359]
- PDGFB (112933988): platelet-derived growth factor subunit B isoform X1 [K17386]
- 112912529: platelet-derived growth factor C [K05450]
- PDGFD (112925942): platelet-derived growth factor D isoform X1 [K05450]
- KITLG (112914895): kit ligand isoform X1 [K05461]
- INS (112924140): insulin [K04526]
- EGFR (112925820): epidermal growth factor receptor [K04361; EC 2.7.10.1]
- PDGFRA (112933353): platelet-derived growth factor receptor alpha isoform X1 [K04363; EC 2.7.10.1]
- PDGFRB (112927357): platelet-derived growth factor receptor beta isoform X1 [K05089; EC 2.7.10.1]
- KIT (112912596): mast/stem cell growth factor receptor Kit [K05091; EC 2.7.10.1]
- KIT (112933391): mast/stem cell growth factor receptor Kit [K05091; EC 2.7.10.1]
- INSR (112909702): insulin receptor [K04527; EC 2.7.10.1]
- GRB2 (112920790): growth factor receptor-bound protein 2 [K04364]
- GAB1 (112911650): GRB2-associated-binding protein 1 [K09593]
- GAB2 (112928606): GRB2-associated-binding protein 2 [K08091]
- SHC1 (112918897): SHC-transforming protein 1 isoform X1 [K06279]
- SHC2 (112935467): SHC-transforming protein 2 isoform X1 [K17447]
- SHC3 (112908627): SHC-transforming protein 3 [K17448]
- SHC4 (112920045): SHC-transforming protein 4 [K17449]
- 112926139: tyrosine-protein phosphatase non-receptor type 11-like [K07293; EC 3.1.3.48]
- PTPN11 (112935165): tyrosine-protein phosphatase non-receptor type 11 isoform X1 [K07293; EC 3.1.3.48]
- SOS2 (112921310): son of sevenless homolog 2 [K03099]
- SOS1 (112935267): son of sevenless homolog 1 isoform X1 [K03099]
- HRAS (112914428): GTPase HRas isoform X1 [K02833]
- KRAS (112917213): GTPase KRas isoform X1 [K07827]
- NRAS (112916766): GTPase NRas [K07828]
- MRAS (112935006): ras-related protein M-Ras [K07831]
- RRAS (112931379): ras-related protein R-Ras [K07829]
- RRAS2 (112927048): ras-related protein R-Ras2 isoform X1 [K07830]
- RALGDS (112928009): ral guanine nucleotide dissociation stimulator isoform X1 [K08732]
- RALA (112925806): ras-related protein Ral-A [K07834]
- RALB (112934326): ras-related protein Ral-B [K07835]
- PIK3CD (112924665): phosphatidylinositol 4,5-bisphosphate 3-kinase catalytic subunit delta isoform [K00922; EC 2.7.1.153]
- PIK3CA (112926217): phosphatidylinositol 4,5-bisphosphate 3-kinase catalytic subunit alpha isoform [K00922; EC 2.7.1.153]
- PIK3CB (112934961): phosphatidylinositol 4,5-bisphosphate 3-kinase catalytic subunit beta isoform [K00922; EC 2.7.1.153]
- PIK3R3 (112914774): phosphatidylinositol 3-kinase regulatory subunit gamma isoform X1 [K02649]
- PIK3R2 (112913170): phosphatidylinositol 3-kinase regulatory subunit beta [K02649]
- PIK3R1 (112935820): phosphatidylinositol 3-kinase regulatory subunit alpha isoform X1 [K02649]
- AKT2 (112928376): RAC-beta serine/threonine-protein kinase [K04456; EC 2.7.11.1]
- AKT1 (112930303): RAC-alpha serine/threonine-protein kinase isoform X1 [K04456; EC 2.7.11.1]
- AKT3 (112923528): RAC-gamma serine/threonine-protein kinase isoform X1 [K04456; EC 2.7.11.1]
- TSC1 (112928006): hamartin isoform X1 [K07206]
- TSC2 (112909041): tuberin isoform X1 [K07207]
- RHEB (112916202): GTP-binding protein Rheb [K07208]
- MTOR (112929738): serine/threonine-protein kinase mTOR [K07203; EC 2.7.11.1]
- RHOA (112911519): transforming protein RhoA [K04513]
- ARF1 (112911979): ADP-ribosylation factor 1 [K07937]
- ARL17A (112920685): ADP-ribosylation factor-like 17-like isoform X1 [K07937]
- ARF6 (112921455): ADP-ribosylation factor 6 [K07941]
- PLCG1 (112928123): 1-phosphatidylinositol 4,5-bisphosphate phosphodiesterase gamma-1 isoform X1 [K01116; EC 3.1.4.11]
- 112911890: 1-phosphatidylinositol 4,5-bisphosphate phosphodiesterase gamma-2-like [K05859; EC 3.1.4.11]
- PLCG2 (112912331): 1-phosphatidylinositol 4,5-bisphosphate phosphodiesterase gamma-2 [K05859; EC 3.1.4.11]
- 112912798: Ig heavy chain Mem5-like [K06856]
- FCER1A (112910053): high affinity immunoglobulin epsilon receptor subunit alpha [K08089]
- 112935035: high affinity immunoglobulin epsilon receptor subunit beta-like [K08090]
- 112935038: membrane-spanning 4-domains subfamily A member 3-like [K08090]
- FCER1G (112910088): high affinity immunoglobulin epsilon receptor subunit gamma [K07983]
- FYN (112925186): tyrosine-protein kinase Fyn [K05703; EC 2.7.10.2]
- SYK (112908642): tyrosine-protein kinase SYK isoform X1 [K05855; EC 2.7.10.2]
- PRKCA (112920728): protein kinase C alpha type [K02677; EC 2.7.11.13]
- PLD1 (112926674): phospholipase D1 isoform X1 [K01115; EC 3.1.4.4]
- PLD2 (112924795): LOW QUALITY PROTEIN: phospholipase D2 [K01115; EC 3.1.4.4]
- PLA2G4D (112919809): cytosolic phospholipase A2 delta [K16342; EC 3.1.1.4]
- PLA2G4F (112919810): cytosolic phospholipase A2 zeta [K16342; EC 3.1.1.4]
- PLA2G4A (112921831): cytosolic phospholipase A2 [K16342; EC 3.1.1.4]
- PLA2G4B (112919975): cytosolic phospholipase A2 beta isoform X1 [K16342; EC 3.1.1.4]
- PLA2G4E (112919979): cytosolic phospholipase A2 epsilon [K16342; EC 3.1.1.4]
- AGPAT1 (112913641): 1-acyl-sn-glycerol-3-phosphate acyltransferase alpha isoform X1 [K13509; EC 2.3.1.51]
- AGPAT2 (112906878): 1-acyl-sn-glycerol-3-phosphate acyltransferase beta isoform X1 [K13509; EC 2.3.1.51]
- AGPAT3 (112909541): 1-acyl-sn-glycerol-3-phosphate acyltransferase gamma [K13523; EC 2.3.1.51, 2.3.1.-]
- AGPAT4 (112932942): 1-acyl-sn-glycerol-3-phosphate acyltransferase delta isoform X1 [K13523; EC 2.3.1.51, 2.3.1.-]
- AGPAT5 (112934474): 1-acyl-sn-glycerol-3-phosphate acyltransferase epsilon [K19007; EC 2.3.1.51]
- SPHK1 (112920827): sphingosine kinase 1 [K04718; EC 2.7.1.91]
- SPHK2 (112931373): sphingosine kinase 2 isoform X1 [K04718; EC 2.7.1.91]
- RAF1 (112933694): RAF proto-oncogene serine/threonine-protein kinase isoform X1 [K04366; EC 2.7.11.1]
- MAP2K2 (112935545): dual specificity mitogen-activated protein kinase kinase 2 [K04369; EC 2.7.12.2]
- MAPK3 (112929340): mitogen-activated protein kinase 3 [K04371; EC 2.7.11.24]
- MAPK1 (112907501): mitogen-activated protein kinase 1 [K04371; EC 2.7.11.24]
- PIP5K1B (112922124): phosphatidylinositol 4-phosphate 5-kinase type-1 beta [K00889; EC 2.7.1.68]
- PIP5K1A (112907758): phosphatidylinositol 4-phosphate 5-kinase type-1 alpha isoform X1 [K00889; EC 2.7.1.68]
- PIP5K1C (112935606): phosphatidylinositol 4-phosphate 5-kinase type-1 gamma isoform X1 [K00889; EC 2.7.1.68]
- DGKG (112926287): diacylglycerol kinase gamma isoform X1 [K00901; EC 2.7.1.107]
- DGKH (112928058): diacylglycerol kinase eta isoform X1 [K00901; EC 2.7.1.107]
- DGKZ (112924092): diacylglycerol kinase zeta isoform X1 [K00901; EC 2.7.1.107]
- DGKD (112925487): diacylglycerol kinase delta [K00901; EC 2.7.1.107]
- DGKA (112922403): diacylglycerol kinase alpha isoform X1 [K00901; EC 2.7.1.107]
- DGKK (112907254): diacylglycerol kinase kappa [K00901; EC 2.7.1.107]
- DGKE (112917902): diacylglycerol kinase epsilon [K00901; EC 2.7.1.107]
- DGKQ (112918579): diacylglycerol kinase theta [K00901; EC 2.7.1.107]
- DGKI (112908898): diacylglycerol kinase iota [K00901; EC 2.7.1.107]
- DGKB (112915748): diacylglycerol kinase beta isoform X1 [K00901; EC 2.7.1.107]
- PLPP3 (112926099): phospholipid phosphatase 3 [K01080; EC 3.1.3.4, 3.1.3.113, 3.1.3.114, 3.1.3.115]
- PLPP1 (112935158): phospholipid phosphatase 1 isoform X1 [K01080; EC 3.1.3.4, 3.1.3.113, 3.1.3.114, 3.1.3.115]
- PLPP2 (112935627): phospholipid phosphatase 2 [K01080; EC 3.1.3.4, 3.1.3.113, 3.1.3.114, 3.1.3.115]
- F2 (112924085): prothrombin [K01313; EC 3.4.21.5]
- AGT (112927331): angiotensinogen [K09821]
- AVP (112930034): vasopressin-neurophysin 2-copeptin [K05242]
- CXCL8 (112909246): interleukin-8 [K10030]
- AGTR1 (112932806): type-1 angiotensin II receptor [K04166]
- F2R (112919743): proteinase-activated receptor 1 [K03914]
- GRM1 (112919501): metabotropic glutamate receptor 1 isoform X1 [K04603]
- GRM2 (112910760): metabotropic glutamate receptor 2 isoform X1 [K04605]
- GRM3 (112935086): metabotropic glutamate receptor 3 [K04606]
- GRM4 (112913904): metabotropic glutamate receptor 4 isoform X1 [K04607]
- GRM5 (112932312): LOW QUALITY PROTEIN: metabotropic glutamate receptor 5 [K04604]
- GRM6 (112932477): metabotropic glutamate receptor 6 [K04608]
- GRM7 (112913297): metabotropic glutamate receptor 7-like [K04609]
- GRM7 (112933712): metabotropic glutamate receptor 7 [K04609]
- GRM8 (112928891): metabotropic glutamate receptor 8 [K04610]
- AVPR1A (112922203): LOW QUALITY PROTEIN: vasopressin V1a receptor [K04226]
- AVPR1B (112914367): vasopressin V1b receptor [K04227]
- AVPR2 (112911486): vasopressin V2 receptor isoform X1 [K04228]
- LPAR1 (112923052): lysophosphatidic acid receptor 1 [K04289]
- LPAR2 (112912747): lysophosphatidic acid receptor 2 isoform X1 [K04291]
- LPAR3 (112924485): lysophosphatidic acid receptor 3 [K04294]
- LPAR4 (112909196): lysophosphatidic acid receptor 4 [K04275]
- LPAR5 (112917350): lysophosphatidic acid receptor 5 [K08390]
- LPAR6 (112933949): lysophosphatidic acid receptor 6 [K04273]
- PTGFR (112924471): prostaglandin F2-alpha receptor [K04262]
- 112922479: C-X-C chemokine receptor type 2-like [K04175]
- 112922564: C-X-C chemokine receptor type 2 [K05050]
- PLCB3 (112924037): 1-phosphatidylinositol 4,5-bisphosphate phosphodiesterase beta-3 [K05858; EC 3.1.4.11]
- PLCB4 (112930053): 1-phosphatidylinositol 4,5-bisphosphate phosphodiesterase beta-4 isoform X1 [K05858; EC 3.1.4.11]
- PLCB1 (112930054): 1-phosphatidylinositol 4,5-bisphosphate phosphodiesterase beta-1 isoform X1 [K05858; EC 3.1.4.11]
- PLCB2 (112919942): 1-phosphatidylinositol 4,5-bisphosphate phosphodiesterase beta-2 isoform X1 [K05858; EC 3.1.4.11]
- GNA12 (112929357): guanine nucleotide-binding protein subunit alpha-12 [K04346]
- PTK2B (112926788): protein-tyrosine kinase 2-beta [K05871; EC 2.7.10.2]
- GNA13 (112920734): guanine nucleotide-binding protein subunit alpha-13 [K04639]
- PIK3CG (112908560): phosphatidylinositol 4,5-bisphosphate 3-kinase catalytic subunit gamma isoform [K21289; EC 2.7.1.153]
- PIK3R6 (112924887): phosphoinositide 3-kinase regulatory subunit 6 [K21290]
- PIK3R5 (112924888): phosphoinositide 3-kinase regulatory subunit 5 isoform X1 [K21290]
- CYTH1 (112920858): cytohesin-1 isoform X1 [K18441]
- CYTH3 (112909966): cytohesin-3 [K18441]
- CYTH4 (112929105): cytohesin-4 [K18441]
- CYTH2 (112931298): cytohesin-2 isoform X1 [K18441]
- GNAS (112932168): guanine nucleotide-binding protein G(s) subunit alpha isoforms XLas isoform X1 [K04632]
- 112932169: neuroendocrine secretory protein 55 [K04632]
- ADCY1 (112911455): adenylate cyclase type 1 [K08041; EC 4.6.1.1]
- ADCY2 (112934273): adenylate cyclase type 2 [K08042; EC 4.6.1.1]
- ADCY3 (112908545): adenylate cyclase type 3 [K08043; EC 4.6.1.1]
- ADCY4 (112926558): adenylate cyclase type 4 isoform X1 [K08044; EC 4.6.1.1]
- ADCY5 (112913504): adenylate cyclase type 5 [K08045; EC 4.6.1.1]
- ADCY6 (112921089): adenylate cyclase type 6 [K08046; EC 4.6.1.1]
- ADCY7 (112929565): adenylate cyclase type 7 [K08047; EC 4.6.1.1]
- ADCY8 (112915982): adenylate cyclase type 8 isoform X1 [K08048; EC 4.6.1.1]
- ADCY9 (112923266): adenylate cyclase type 9 [K08049; EC 4.6.1.1]
- RAPGEF3 (112921075): rap guanine nucleotide exchange factor 3 isoform X1 [K08014]
- RAPGEF4 (112916400): rap guanine nucleotide exchange factor 4 isoform X1 [K04351]
- DNM1 (112927931): dynamin-1 isoform X1 [K01528; EC 3.6.5.5]
- DNM3 (112921874): dynamin-3 isoform X1 [K01528; EC 3.6.5.5]
- DNM2 (112908059): dynamin-2 isoform X1 [K23484; EC 3.6.5.5]

Compounds on the reference map, across all species
L-Glutamate; Calcium cation; Diacylglycerol; Phosphatidate; 3',5'-Cyclic AMP; Prostaglandin F2alpha; 1-Acyl-sn-glycerol 3-phosphate; D-myo-Inositol 1,4,5-trisphosphate; 1-Phosphatidyl-D-myo-inositol 4,5-bisphosphate; Phosphatidylinositol-3,4,5-trisphosphate; Sphingosine 1-phosphate

Related pathways
- Glycerolipid metabolism; MAPK signaling pathway; Ras signaling pathway; Calcium signaling pathway; cAMP signaling pathway; Sphingolipid signaling pathway; Endocytosis; mTOR signaling pathway; PI3K-Akt signaling pathway; Fc epsilon RI signaling pathway
